Organism: Prevotella histicola F0411. Proteins placed by automatic annotation (unreviewed entries).

Other members. Genes: lspA (HMPREF9138_01278, G6AGT2)

Pathway: lipoprotein biosynthesis (signal peptide cleavage) (protein modification) in Prevotella histicola F0411.
